L-histidine degradation into L-glutamate in Sphingopyxis panaciterrulae

Class: Amino-acid degradation. Proteins placed by automatic annotation (unreviewed entries).

Sub-pathway: N-formimidoyl-L-glutamate from L-histidine
Step 1 of 3: histidine ammonia-lyase (EC 4.3.1.3). Genes: hutH (FHR21_001315, A0A7W9B4T3)
  L-histidine = trans-urocanate + NH4(+) [RHEA:21232]
Step 2 of 3: urocanate hydratase (EC 4.2.1.49). Genes: hutU (FHR21_001317, A0A7W9B474)
  4-imidazolone-5-propanoate = trans-urocanate + H2O [RHEA:13101]
Step 3 of 3: imidazolonepropionase (EC 3.5.2.7). Genes: hutI (FHR21_001314, A0A7W9B4U3)
  4-imidazolone-5-propanoate + H2O = N-formimidoyl-L-glutamate [RHEA:23660]
